Organism: Cenchrus purpureus
Source: MapMan bin assignment (PLAZA 5.0)

Biosynthesis (86):
GWHGAORA016179, GWHGAORA016864, GWHGAORA016834, GWHGAORA055712, GWHGAORA062750, GWHGAORA016833, GWHGAORA005477, GWHGAORA005476, GWHGAORA046585, GWHGAORA047860, GWHGAORA025347, GWHGAORA020847, GWHGAORA016180, GWHGAORA060841, GWHGAORA003550, GWHGAORA009005, GWHGAORA016891, GWHGAORA060843, GWHGAORA016890, GWHGAORA009803, GWHGAORA012486, GWHGAORA016177, GWHGAORA053134, GWHGAORA053135, GWHGAORA054387,
GWHGAORA060911, GWHGAORA022759, GWHGAORA016835, GWHGAORA061829, GWHGAORA031471, GWHGAORA046584, GWHGAORA027291, GWHGAORA062749, GWHGAORA025344, GWHGAORA053136, GWHGAORA025343, GWHGAORA047685, GWHGAORA021776, GWHGAORA022762, GWHGAORA053131, GWHGAORA020849, GWHGAORA019779, GWHGAORA028682, GWHGAORA060840, GWHGAORA009875, GWHGAORA016863, GWHGAORA057331, GWHGAORA025340, GWHGAORA021775, GWHGAORA007909,
GWHGAORA026210, GWHGAORA023866, GWHGAORA016861, GWHGAORA053132, GWHGAORA040182, GWHGAORA060910, GWHGAORA025388, GWHGAORA025341, GWHGAORA016862, GWHGAORA050769, GWHGAORA025386, GWHGAORA060839, GWHGAORA026216, GWHGAORA025384, GWHGAORA061857, GWHGAORA060842, GWHGAORA016865, GWHGAORA055669, GWHGAORA028675, GWHGAORA064840, GWHGAORA046640, GWHGAORA022538, GWHGAORA016178, GWHGAORA036220, GWHGAORA059299,
GWHGAORA009802, GWHGAORA050786, GWHGAORA044941, GWHGAORA016860, GWHGAORA025385, GWHGAORA022556, GWHGAORA061828, GWHGAORA046599, GWHGAORA053133, GWHGAORA025387, GWHGAORA016159

Modification and degradation (20):
GWHGAORA017790, GWHGAORA049388, GWHGAORA016684, GWHGAORA056539, GWHGAORA041491, GWHGAORA052487, GWHGAORA006437, GWHGAORA048656, GWHGAORA025922, GWHGAORA007130, GWHGAORA017773, GWHGAORA052982, GWHGAORA054080, GWHGAORA029119, GWHGAORA052937, GWHGAORA063880, GWHGAORA006450, GWHGAORA017978, GWHGAORA045633, GWHGAORA028185

MapMan bin: Cell wall organisation > hemicellulose > xyloglucan
Identifier: 21.2.1
Parent bin: Cell wall organisation > hemicellulose
Child terms with annotated genes: Cell wall organisation > hemicellulose > xyloglucan > biosynthesis (86); Cell wall organisation > hemicellulose > xyloglucan > modification and degradation (20)
